Organism: Plasmodium vivax Sal-1. Proteins placed by automatic annotation (unreviewed entries).

Sub-pathway: phosphatidylethanolamine from CDP-diacylglycerol
Step 2 of 2: phosphatidylserine decarboxylase (EC 4.1.1.65). Genes: PVX_099840 (A5K6Z9)
  a 1,2-diacyl-sn-glycero-3-phospho-L-serine + H(+) = a 1,2-diacyl-sn-glycero-3-phosphoethanolamine + CO2 [RHEA:20828]

Not placed at a step:
Other members. Genes: PVX_083280 (A5K8B4)

Pathway: phosphatidylethanolamine biosynthesis (phospholipid metabolism) in Plasmodium vivax Sal-1.
